One subsystem of EMBL GEMs Enterococcus haemoperoxidus ATCC BAA 382, a genome-scale metabolic model of Enterococcus haemoperoxidus ATCC BAA 382: 15 reactions and 13 genes.
The model file names no subsystems; reactions are grouped by the subsystem or pathway that their identifiers have in BiGG, VMH, KEGG or MetaCyc, so a group may be only a fragment of its pathway.

reaction | equation | compartment | EC | gene rule | PMID
Calcium transport via ABC system | ATP [cytosol] + H2O [cytosol] + Calcium [extracellular space] → ADP [cytosol] + Calcium [cytosol] + H+ [cytosol] + Phosphate [cytosol] | several | 3.6.3.8 | WP_010763179.1 | -
Cytochrome oxidase bd (ubiquinol-8: 2 protons) (periplasm) | 2 H+ [cytosol] + 0.5 O2 [cytosol] + Ubiquinol-8 [cytosol] → H2O [cytosol] + Ubiquinone-8 [cytosol] + 2 H+ [periplasm] | several | - | - | -
Glycerol-3-phosphate dehydrogenase (ubiquinone-8) | Glycerol 3-phosphate + Ubiquinone-8 → Dihydroxyacetone phosphate + Ubiquinol-8 | cytosol | - | WP_010760493.1 | -
Glycerol-3-phosphate dehydrogenase (menaquinone-8) | Glycerol 3-phosphate + Menaquinone 8 → Dihydroxyacetone phosphate + Menaquinol 8 | cytosol | - | WP_010760493.1 | -
L-Lactate dehydrogenase (ubiquinone) | L-Lactate + Ubiquinone-8 → Pyruvate + Ubiquinol-8 | cytosol | 1.1.2.3 | WP_010761256.1 and WP_010761257.1 and WP_010761258.1 | -
Pyruvate oxidase | H2O + Pyruvate + Ubiquinone-8 → Acetate + CO2 + Ubiquinol-8 | cytosol | - | WP_010760944.1 | -
L-Lactate dehydrogenase (menaquinone) | L-Lactate + Menaquinone 8 → Menaquinol 8 + Pyruvate | cytosol | 1.1.2.3 | WP_010761256.1 and WP_010761257.1 and WP_010761258.1 | -
NADH dehydrogenase (menaquinone-8 & 0 protons) | H+ + Menaquinone 8 + NADH → Menaquinol 8 + NAD+ | cytosol | - | WP_010762548.1 | -
NADPH Quinone Reductase (Ubiquinone-8) | H+ + NADPH + Ubiquinone-8 → NADP+ + Ubiquinol-8 | cytosol | - | WP_010762513.1 or WP_010762728.1 | -
NADPH Quinone Reductase (Menaquinone-8) | H+ + Menaquinone 8 + NADPH → Menaquinol 8 + NADP+ | cytosol | - | WP_010762513.1 or WP_010762548.1 | -
QRr | H+ + NADPH + Ubiquinone → NADP+ + Ubiquinol | cytosol | - | WP_010761406.1 | -
Thioredoxin reductase (NADPH) | H+ + NADPH + Oxidized thioredoxin → NADP+ + Reduced thioredoxin | cytosol | 1.8.1.9 | WP_010760433.1 or WP_010760553.1 or WP_010760817.1 | -
Dimethyl sulfoxide reductase (Demethylmenaquinol 8) | 2-Demethylmenaquinol 8 [cytosol] + Dimethyl sulfoxide [extracellular space] → 2-Demethylmenaquinone 8 [cytosol] + Dimethyl sulfide [extracellular space] + H2O [extracellular space] | several | - | - | -
Glycerol-3-phosphate dehydrogenase (demethylmenaquinone-8) | 2-Demethylmenaquinone 8 + Glycerol 3-phosphate → 2-Demethylmenaquinol 8 + Dihydroxyacetone phosphate | cytosol | 1.1.99.5 | WP_010760493.1 | -
NADPH Quinone Reductase (2-Demethylmenaquinone-8) | 2-Demethylmenaquinone 8 + H+ + NADPH → 2-Demethylmenaquinol 8 + NADP+ | cytosol | - | WP_010762513.1 | -

Subsystem: Oxidative Phosphorylation